# Xylene degradation - Rhodococcus pseudokoreensis
KEGG pathway rpsk00622
Organism: Rhodococcus pseudokoreensis (Prokaryotes > Bacteria > Actinomycetota > Rhodococcus)
Derived from the reference map by orthology, which does not show that the pathway is active here.
Class: Metabolism > Xenobiotics biodegradation and metabolism

Catechol meta-cleavage, catechol => acetyl-CoA / 4-methylcatechol => propanoyl-CoA (module M00569, complete in this genome):
(1) Catechol => 2-Hydroxymuconate semialdehyde. Catechol + Oxygen <=> 2-Hydroxymuconate semialdehyde (R00816, EC 1.13.11.2). Catalysed by catechol 2,3-dioxygenase: JWS13_24125.
(2) 2-Hydroxymuconate semialdehyde => 2-Hydroxymuconate. 2-Hydroxymuconate semialdehyde + NAD+ + H2O <=> 2-Hydroxymuconate + NADH + H+ (R02762, EC 1.2.1.85). Catalysed by aminomuconate-semialdehyde/2-hydroxymuconate-6-semialdehyde dehydrogenase: JWS13_12615, JWS13_19015.
(3) 2-Hydroxymuconate <=> gamma-Oxalocrotonate (R03966, EC 5.3.2.6). Catalysed by 4-oxalocrotonate tautomerase: JWS13_12565, JWS13_18960, JWS13_28250, JWS13_41120.
(4) gamma-Oxalocrotonate => 2-Hydroxy-2,4-pentadienoate. gamma-Oxalocrotonate <=> 2-Hydroxy-2,4-pentadienoate + CO2 (R02602, EC 4.1.1.77). Catalysed by 2-oxo-3-hexenedioate decarboxylase: JWS13_12560, JWS13_18955.
- Alternative to steps 2-4: 2-Hydroxymuconate semialdehyde => 2-Hydroxy-2,4-pentadienoate. 2-Hydroxy-2,4-pentadienoate + Formate <=> 2-Hydroxymuconate semialdehyde + H2O (R02604, EC 3.7.1.9). Catalysed by 2-hydroxymuconate-semialdehyde hydrolase: JWS13_02075, JWS13_24120.
(5) 2-Hydroxy-2,4-pentadienoate => 4-Hydroxy-2-oxopentanoate. 2-Hydroxy-2,4-pentadienoate + H2O <=> 4-Hydroxy-2-oxopentanoate (R02601, EC 4.2.1.80). Catalysed by 2-keto-4-pentenoate hydratase: JWS13_02195, JWS13_12195, JWS13_12555, JWS13_18950, JWS13_20470, JWS13_25435.
(6) 4-Hydroxy-2-oxopentanoate => Pyruvate + Acetaldehyde. Acetaldehyde + Pyruvate <=> 4-Hydroxy-2-oxopentanoate (R00750, EC 4.1.3.39). Catalysed by 4-hydroxy 2-oxovalerate aldolase: dmpG (JWS13_02205), dmpG (JWS13_12185), dmpG (JWS13_12610), dmpG (JWS13_19020), dmpG (JWS13_20460), dmpG (JWS13_25445).
(7) Acetaldehyde <=> Acetyl-CoA. Acetaldehyde + CoA + NAD+ <=> Acetyl-CoA + NADH + H+ (R00228, EC 1.2.1.10). Catalysed by acetaldehyde dehydrogenase: JWS13_02200, JWS13_12190, JWS13_12605, JWS13_19025, JWS13_20465, JWS13_25440.
(8) New starting compound: 4-Methylcatechol => 2-Hydroxy-5-methyl-cis,cis-muconic semialdehyde. 4-Methylcatechol + Oxygen <=> 2-Hydroxy-5-methyl-cis,cis-muconic semialdehyde (R05295, EC 1.13.11.2). Catalysed by catechol 2,3-dioxygenase: JWS13_24125.
(9) 2-Hydroxy-5-methyl-cis,cis-muconic semialdehyde => 2-Hydroxy-5-methyl-cis,cis-muconate. 2-Hydroxy-5-methyl-cis,cis-muconic semialdehyde + NAD+ + H2O <=> 2-Hydroxy-5-methyl-cis,cis-muconate + NADH + H+ (R05353, EC 1.2.1.85). Catalysed by aminomuconate-semialdehyde/2-hydroxymuconate-6-semialdehyde dehydrogenase: JWS13_12615, JWS13_19015.
(10) 2-Hydroxy-5-methyl-cis,cis-muconate <=> 2-Oxo-5-methyl-cis-muconate (R05389, EC 5.3.2.6). Catalysed by 4-oxalocrotonate tautomerase: JWS13_12565, JWS13_18960, JWS13_28250, JWS13_41120.
(11) 2-Oxo-5-methyl-cis-muconate => 2-Hydroxy-cis-hex-2,4-dienoate. 2-Oxo-5-methyl-cis-muconate <=> 2-Hydroxy-cis-hex-2,4-dienoate + CO2 (R05374, EC 4.1.1.77). Catalysed by 2-oxo-3-hexenedioate decarboxylase: JWS13_12560, JWS13_18955.
- Alternative to steps 9-11: 2-Hydroxy-5-methyl-cis,cis-muconic semialdehyde => 2-Hydroxy-cis-hex-2,4-dienoate. 2-Hydroxy-5-methyl-cis,cis-muconic semialdehyde + H2O <=> Formate + 2-Hydroxy-cis-hex-2,4-dienoate (R05865, EC 3.7.1.9). Catalysed by 2-hydroxymuconate-semialdehyde hydrolase: JWS13_02075, JWS13_24120.
(12) 2-Hydroxy-cis-hex-2,4-dienoate => 4-Hydroxy-2-oxohexanoic acid. Reaction R05864. No gene is listed for this step.
(13) 4-Hydroxy-2-oxohexanoic acid => Pyruvate + Propanal. Reaction R05298. No gene is listed for this step.
(14) Propanal <=> Propanoyl-CoA. Reaction R09097. No gene is listed for this step.

Benzoate degradation, benzoate => catechol / methylbenzoate => methylcatechol (module M00551, complete in this genome):
(1) Benzoate => (1R,6S)-1,6-Dihydroxycyclohexa-2,4-diene-1-carboxylate. Benzoate + NADH + H+ + Oxygen <=> (1R,6S)-1,6-Dihydroxycyclohexa-2,4-diene-1-carboxylate + NAD+ (R05621, EC 1.14.12.10). Catalysed by benzoate/toluate 1,2-dioxygenase subunit alpha: benA (JWS13_33435); benzoate/toluate 1,2-dioxygenase subunit beta: benB (JWS13_33430); benzoate/toluate 1,2-dioxygenase reductase component: JWS13_33425.
(2) (1R,6S)-1,6-Dihydroxycyclohexa-2,4-diene-1-carboxylate => Catechol. (1R,6S)-1,6-Dihydroxycyclohexa-2,4-diene-1-carboxylate + NAD+ <=> Catechol + NADH + CO2 + H+ (R00813, EC 1.3.1.25). Catalysed by dihydroxycyclohexadiene carboxylate dehydrogenase: JWS13_33420.
(3) New starting compound: Toluate => cis-1,2-Dihydroxy-4-methylcyclohexa-3,5-diene-1-carboxylate. Toluate + Oxygen + NADH + H+ <=> cis-1,2-Dihydroxy-4-methylcyclohexa-3,5-diene-1-carboxylate + NAD+ (R05290, EC 1.14.12.-). Catalysed by benzoate/toluate 1,2-dioxygenase subunit alpha: benA; benzoate/toluate 1,2-dioxygenase subunit beta: benB; benzoate/toluate 1,2-dioxygenase reductase component: JWS13_33425.
(4) cis-1,2-Dihydroxy-4-methylcyclohexa-3,5-diene-1-carboxylate => 4-Methylcatechol. cis-1,2-Dihydroxy-4-methylcyclohexa-3,5-diene-1-carboxylate + NAD+ <=> 4-Methylcatechol + CO2 + NADH + H+ (R05292, EC 1.3.1.67). Catalysed by dihydroxycyclohexadiene carboxylate dehydrogenase: JWS13_33420.
(5) New starting compound: o-Toluate => 1,2-Dihydroxy-6-methylcyclohexa-3,5-dienecarboxylate. o-Toluate + Oxygen + NADH + H+ <=> 1,2-Dihydroxy-6-methylcyclohexa-3,5-dienecarboxylate + NAD+ (R05428, EC 1.14.12.-). Catalysed by benzoate/toluate 1,2-dioxygenase subunit alpha: benA; benzoate/toluate 1,2-dioxygenase subunit beta: benB; benzoate/toluate 1,2-dioxygenase reductase component: JWS13_33425.
(6) 1,2-Dihydroxy-6-methylcyclohexa-3,5-dienecarboxylate => 2,3-Dihydroxytoluene. 1,2-Dihydroxy-6-methylcyclohexa-3,5-dienecarboxylate + NAD+ <=> 2,3-Dihydroxytoluene + NADH + CO2 + H+ (R05314, EC 1.3.1.68). Catalysed by dihydroxycyclohexadiene carboxylate dehydrogenase: JWS13_33420.
(7) New starting compound: m-Methylbenzoate => 1,6-Dihydroxy-5-methylcyclohexa-2,4-dienecarboxylate. m-Methylbenzoate + NADH + Oxygen + H+ <=> 1,6-Dihydroxy-5-methylcyclohexa-2,4-dienecarboxylate + NAD+ (R05665, EC 1.14.12.-). Catalysed by benzoate/toluate 1,2-dioxygenase subunit alpha: benA; benzoate/toluate 1,2-dioxygenase subunit beta: benB; benzoate/toluate 1,2-dioxygenase reductase component: JWS13_33425.
(8) 1,6-Dihydroxy-5-methylcyclohexa-2,4-dienecarboxylate => 2,3-Dihydroxytoluene. 1,6-Dihydroxy-5-methylcyclohexa-2,4-dienecarboxylate + NAD+ <=> 2,3-Dihydroxytoluene + CO2 + NADH + H+ (R05309, EC 1.3.1.-). Catalysed by dihydroxycyclohexadiene carboxylate dehydrogenase: JWS13_33420.

Further reactions:
- p-Xylene => 4-Methylbenzyl alcohol. p-Xylene + Oxygen + 2 Reduced ferredoxin + 2 H+ <=> 4-Methylbenzyl alcohol + 2 Oxidized ferredoxin + H2O (R05288, EC 1.14.15.26). Catalysed by toluene methyl-monooxygenase: JWS13_01880, JWS13_02030.
- 4-Methylbenzyl alcohol => p-Tolualdehyde. 4-Methylbenzyl alcohol + NAD+ <=> p-Tolualdehyde + NADH + H+ (R05282, EC 1.1.1.90). Catalysed by aryl-alcohol dehydrogenase: JWS13_17685, JWS13_19420, JWS13_30590, JWS13_30935.
- o-Xylene => 2-Methylbenzyl alcohol. o-Xylene + Oxygen + 2 Reduced ferredoxin + 2 H+ <=> 2-Methylbenzyl alcohol + 2 Oxidized ferredoxin + H2O (R05442, EC 1.14.15.26). Catalysed by toluene methyl-monooxygenase: JWS13_01880, JWS13_02030.
- 2-Methylbenzyl alcohol => 2-Methylbenzaldehyde. 2-Methylbenzyl alcohol + NAD+ <=> 2-Methylbenzaldehyde + NADH + H+ (R05348, EC 1.1.1.90). Catalysed by aryl-alcohol dehydrogenase: JWS13_17685, JWS13_19420, JWS13_30590, JWS13_30935.
- m-Xylene => 3-Methylbenzyl alcohol. m-Xylene + Oxygen + 2 Reduced ferredoxin + 2 H+ <=> 3-Methylbenzyl alcohol + 2 Oxidized ferredoxin + H2O (R05443, EC 1.14.15.26). Catalysed by toluene methyl-monooxygenase: JWS13_01880, JWS13_02030.
- 3-Methylbenzyl alcohol => 3-Methylbenzaldehyde. 3-Methylbenzyl alcohol + NAD+ <=> 3-Methylbenzaldehyde + NADH + H+ (R05347, EC 1.1.1.90). Catalysed by aryl-alcohol dehydrogenase: JWS13_17685, JWS13_19420, JWS13_30590, JWS13_30935.
- p-Cumate => cis-2,3-Dihydroxy-2,3-dihydro-p-cumate. p-Cumate + Oxygen + NADH + H+ <=> cis-2,3-Dihydroxy-2,3-dihydro-p-cumate + NAD+ (R05247, EC 1.14.12.25). Catalysed by p-cumate 2,3-dioxygenase subunit alpha: JWS13_02050; p-cumate 2,3-dioxygenase subunit beta: JWS13_02055.
- cis-2,3-Dihydroxy-2,3-dihydro-p-cumate => 2,3-Dihydroxy-p-cumate. cis-2,3-Dihydroxy-2,3-dihydro-p-cumate + NAD+ <=> 2,3-Dihydroxy-p-cumate + NADH + H+ (R05240, EC 1.3.1.58). Catalysed by 2,3-dihydroxy-2,3-dihydro-p-cumate dehydrogenase: JWS13_02060.
- Toluate => cis-1,2-Dihydroxy-4-methylcyclohexa-3,5-diene-1-carboxylate. Toluate + Oxygen + NADPH + H+ <=> cis-1,2-Dihydroxy-4-methylcyclohexa-3,5-diene-1-carboxylate + NADP+ (R05291, EC 1.14.12.-). Catalysed by benzoate/toluate 1,2-dioxygenase subunit alpha: benA; benzoate/toluate 1,2-dioxygenase subunit beta: benB; benzoate/toluate 1,2-dioxygenase reductase component: JWS13_33425.
- cis-1,2-Dihydroxy-4-methylcyclohexa-3,5-diene-1-carboxylate => 4-Methylcatechol. cis-1,2-Dihydroxy-4-methylcyclohexa-3,5-diene-1-carboxylate + NADP+ <=> 4-Methylcatechol + CO2 + NADPH + H+ (R05293, EC 1.3.1.67). Catalysed by dihydroxycyclohexadiene carboxylate dehydrogenase: JWS13_33420.
- 2,3-Dihydroxytoluene => 2-Hydroxy-6-keto-2,4-heptadienoate. 2,3-Dihydroxytoluene + Oxygen <=> 2-Hydroxy-6-keto-2,4-heptadienoate (R04089, EC 1.13.11.2). Catalysed by catechol 2,3-dioxygenase: JWS13_24125.

Modules complete in this genome:
- Benzoate degradation, benzoate => catechol / methylbenzoate => methylcatechol (M00551)
- Catechol meta-cleavage, catechol => acetyl-CoA / 4-methylcatechol => propanoyl-CoA (M00569)
